Organism: Thermosipho melanesiensis BI429. Proteins placed by automatic annotation (unreviewed entries).

Member: phosphatidylglycerol--prolipoprotein diacylglyceryl transferase (EC 2.5.1.145). Genes: lgt (Tmel_1408, A6LMV4)
  L-cysteinyl-[prolipoprotein] + a 1,2-diacyl-sn-glycero-3-phospho-(1'-sn-glycerol) = an S-1,2-diacyl-sn-glyceryl-L-cysteinyl-[prolipoprotein] + sn-glycerol 1-phosphate + H(+) [RHEA:56712]

Pathway: lipoprotein biosynthesis (diacylglyceryl transfer) (protein modification) in Thermosipho melanesiensis BI429.
